Nt5dc2
Organism: Mus musculus (translated from human by orthology)
Evidence: text mining, prediction, high-throughput screens or automatic expansion of pathway diagrams; not curated as such by hand
Identifier: A0A2I3BR81

Text-mined or predicted regulation:
1. Transcription factors without a cited paper, each regulates transcription of Nt5dc2: Ctcf, Fos [PAZAR, DoRothEA confidence D]; Hinfp [ReMap, DoRothEA confidence D]; Mafk [ENCODE-distal]